One subsystem of AGORA2 Granulicatella elegans ATCC 700633, a genome-scale metabolic model of Granulicatella elegans ATCC 700633, version 2.01: 22 reactions and 26 genes.
Reactions are grouped by the subsystem they have in other AGORA2 strains.

1. alcohol dehydrogenase (ethanol), EC 1.1.1.1, 1.1.1.71
   Ethanol + NAD+ <-> Acetaldehyde + H+ + NADH  (cytoplasm)
   Genes: g.2649.peg.585 or g.2649.peg.585

2. Enolase, EC 4.2.1.11
   D-Glycerate 2-phosphate <-> H2O + Phosphoenolpyruvate  (cytoplasm)
   Genes: 626369.3.1660_3.peg

3. Pyruvate Kinase, EC 2.7.1.40
   ADP + H+ + Phosphoenolpyruvate -> ATP + Pyruvate  (cytoplasm)
   Genes: 626369.3.697_36.peg

4. L-Lactate Dehydrogenase, EC 1.1.1.27
   L-lactate + NAD+ <-> H+ + NADH + Pyruvate  (cytoplasm)
   Genes: g.2649.peg.530 or g.2649.peg.530

5. fructose-1-phosphate kinase, EC 2.7.1.56
   ATP + D-Fructose 1-phosphate -> ADP + D-Fructose 1,6-bisphosphate + H+  (cytoplasm)
   Genes: 626369.3.peg.1661

6. Fructose-Bisphosphate Aldolase, EC 4.1.2.13
   D-Fructose 1,6-bisphosphate <-> Dihydroxyacetone phosphate + Glyceraldehyde 3-phosphate  (cytoplasm)
   Genes: 626369.3.1047_5.peg or 626369.3.856_5.peg

7. Triose-Phosphate Isomerase, EC 5.3.1.1
   Dihydroxyacetone phosphate <-> Glyceraldehyde 3-phosphate  (cytoplasm)
   Genes: 626369.3.1658_45.peg or 626369.3.857_45.peg

8. Glyceraldehyde-3-Phosphate Dehydrogenase, EC 1.2.1.12, 1.2.1.59
   Glyceraldehyde 3-phosphate + NAD+ + phosphate <-> 3-Phospho-D-glyceroyl phosphate + H+ + NADH  (cytoplasm)
   Genes: 626369.3.1656_11.peg

9. Acylphosphatase, EC 3.6.1.7
   3-Phospho-D-glyceroyl phosphate + H2O -> 3-Phospho-D-glycerate + H+ + phosphate  (cytoplasm)
   Genes: g.2649.peg.1211

10. Phosphoglycerate Kinase, EC 2.7.2.3
   3-Phospho-D-glycerate + ATP <-> 3-Phospho-D-glyceroyl phosphate + ADP  (cytoplasm)
   Genes: 626369.3.1657_30.peg

11. Diphosphoglyceromutase, EC 5.4.2.4
   3-Phospho-D-glyceroyl phosphate <-> 2,3-bisphosphonato-D-glycerate(5-) + H+  (cytoplasm)
   Genes: g.2649.peg.206

12. Phosphoglycerate Mutase, EC 5.4.2.1, 5.4.2.11, 5.4.2.12
   D-Glycerate 2-phosphate <-> 3-Phospho-D-glycerate  (cytoplasm)
   Genes: 626369.3.1648_33.peg

13. glucose-1-phosphate adenylyltransferase, EC 2.7.7.27
   ATP + D-Glucose 1-phosphate + H+ -> ADP alpha-D-glucoside(2-) + Diphosphate  (cytoplasm)
   Genes: g.2649.peg.994 and g.2649.peg.418

14. Hexokinase (D-Glucose:ATP), EC 2.7.1.1, 2.7.1.2
   ATP + D-glucose -> ADP + D-Glucose 6-phosphate + H+  (cytoplasm)
   Genes: 626369.3.peg.232

15. alpha-D-Glucose 6-phosphate ketol-isomerase, EC 5.3.1.9
   D-Glucose 6-phosphate <-> beta-D-glucose 6-phosphate  (cytoplasm)
   Genes: g.2649.peg.23

16. beta-D-Glucose 6-phosphate ketol-isomerase, EC 5.3.1.9
   beta-D-glucose 6-phosphate <-> D-Fructose 6-phosphate  (cytoplasm)
   Genes: g.2649.peg.23

17. Phosphofructokinase, EC 2.7.1.11
   ATP + D-Fructose 6-phosphate -> ADP + D-Fructose 1,6-bisphosphate + H+  (cytoplasm)
   Genes: 626369.3.698_22.peg

18. Glucose-6-Phosphate Isomerase, EC 5.3.1.9
   D-Glucose 6-phosphate <-> D-Fructose 6-phosphate  (cytoplasm)
   Genes: 626369.3.186_27.peg

19. ATPD-glucose 6-phosphotransferase, EC 2.7.1.1
   ATP + beta D-glucose -> ADP + beta-D-glucose 6-phosphate + H+  (cytoplasm)
   Genes: g.2649.peg.518

20. pyruvate dehydrogenase (dihydrolipoamide) reversible, EC 2.3.1.12
   S-Acetyldihydrolipoamide + CoA <-> Acetyl-CoA + dihydrolipoamide  (cytoplasm)
   Genes: g.2649.peg.706

21. pyruvate dehydrogenase (dihydrolipoamide dehydrogenase), EC 1.8.1.4
   dihydrolipoamide + NAD+ -> H+ + lipoamide + NADH  (cytoplasm)
   Genes: g.2649.peg.484 or g.2649.peg.503

22. Phosphofructokinase, EC 2.7.1.11
   ATP + D-Tagatose 6-phosphate -> ADP + H+ + D-Tagatose 1,6-biphosphate  (cytoplasm)
   Genes: (g.2649.peg.821 and unknown gene) or g.2649.peg.1238

Subsystem: Glycolysis/gluconeogenesis